Organism: Caldimonas caldifontis. Proteins placed by automatic annotation (unreviewed entries).

Sub-pathway: 2-hydroxy-3-oxobutyl phosphate from D-ribulose 5-phosphate
Step 1 of 1: 3,4-dihydroxy-2-butanone-4-phosphate synthase (EC 4.1.99.12). Genes: ribB (C1704_05295, A0A2S5SVX9)
  D-ribulose 5-phosphate = (2S)-2-hydroxy-3-oxobutyl phosphate + formate + H(+) [RHEA:18457]

Sub-pathway: 5-amino-6-(D-ribitylamino)uracil from GTP
Step 1 of 4: GTP cyclohydrolase II (EC 3.5.4.25). Genes: ribA (C1704_16490, A0A2S5SQH6)
  GTP + 4 H2O = 2,5-diamino-6-hydroxy-4-(5-phosphoribosylamino)-pyrimidine + formate + 2 phosphate + 3 H(+) [RHEA:23704]
Step 2 of 4: diaminohydroxyphosphoribosylaminopyrimidine deaminase (EC 3.5.4.26); 5-amino-6-(5-phosphoribosylamino)uracil reductase (EC 1.1.1.193). Genes: ribD (C1704_05305, A0A2S5SVY0)
  2,5-diamino-6-hydroxy-4-(5-phosphoribosylamino)-pyrimidine + H2O + H(+) = 5-amino-6-(5-phospho-D-ribosylamino)uracil + NH4(+) [RHEA:21868]
  5-amino-6-(5-phospho-D-ribitylamino)uracil + NADP(+) = 5-amino-6-(5-phospho-D-ribosylamino)uracil + NADPH + H(+) [RHEA:17845]

Sub-pathway: riboflavin from 2-hydroxy-3-oxobutyl phosphate and 5-amino-6-(D-ribitylamino)uracil
Step 1 of 2: 6,7-dimethyl-8-ribityllumazine synthase (EC 2.5.1.78). Genes: ribH (C1704_05290, A0A2S5SVV1), ribH (C1704_01505, A0A2S5SZQ6)
  (2S)-2-hydroxy-3-oxobutyl phosphate + 5-amino-6-(D-ribitylamino)uracil = 6,7-dimethyl-8-(1-D-ribityl)lumazine + phosphate + 2 H2O + H(+) [RHEA:26152]

Not placed at a step:
Other members. Genes: C1704_00835 (A0A2S5SZ61)

Pathway: riboflavin biosynthesis (cofactor biosynthesis) in Caldimonas caldifontis.
